Protein biosynthesis > ribosome biogenesis > small ribosomal subunit (SSU) > SSU proteome > component RPS18
Chlamydomonas reinhardtii, MapMan bin assignment (PLAZA 5.0)

Identifier: 17.1.3.1.20
Parent bin: Protein biosynthesis > ribosome biogenesis > small ribosomal subunit (SSU) > SSU proteome

Genes assigned to this bin (1):
- CHLRE_06g272950v5 (ribosomal protein S18)
